Organism: Gossypium trilobum. Proteins placed by automatic annotation (unreviewed entries).

Sub-pathway: (S)-tetrahydrodipicolinate from L-aspartate
Step 3 of 4: 4-hydroxy-tetrahydrodipicolinate synthase (EC 4.3.3.7). Genes: Gotri_013091 (A0A7J9DSG3), Gotri_025350 (A0A7J9FLL0)
  L-aspartate 4-semialdehyde + pyruvate = (2S,4S)-4-hydroxy-2,3,4,5-tetrahydrodipicolinate + H2O + H(+) [RHEA:34171]

Sub-pathway: DL-2,6-diaminopimelate from LL-2,6-diaminopimelate
Step 1 of 1: diaminopimelate epimerase (EC 5.1.1.7). Genes: Gotri_011718 (A0A7J9EUS9)
  (2S,6S)-2,6-diaminopimelate = meso-2,6-diaminopimelate [RHEA:15393]

Pathway: L-lysine biosynthesis via DAP pathway (amino-acid biosynthesis) in Gossypium trilobum.
